Glycine biosynthesis in Liquorilactobacillus hordei DSM 19519

Class: Amino-acid biosynthesis. Proteins placed by automatic annotation (unreviewed entries).

Sub-pathway: glycine from L-serine
Step 1 of 1: glycine hydroxymethyltransferase (EC 2.1.2.1). Genes: glyA (FC92_GL002057, A0A0R1MGY2)
  (6R)-5,10-methylene-5,6,7,8-tetrahydrofolate + glycine + H2O = (6S)-5,6,7,8-tetrahydrofolate + L-serine [RHEA:15481]
